EMBL GEMs Chitinophaga terrae Kim and Jung 2007 DSM 23920: Lipopolysaccharide Biosynthesis / Recycling
Organism: Chitinophaga terrae Kim and Jung 2007 DSM 23920
65 reactions and 26 genes.
The model file names no subsystems; reactions are grouped by the subsystem or pathway that their identifiers have in BiGG, VMH, KEGG or MetaCyc, so a group may be only a fragment of its pathway.

reaction | equation | compartment | EC | gene rule | PMID
Enterobacterial common antigen transferase (flippase, cytoplasm to periplasm) | Undecaprenyl-diphospho N-acetylglucosamine-N-acetylmannosaminuronate-N-acetamido-4,6-dideoxy-D-galactose [cytosol] -> Undecaprenyl-diphospho N-acetylglucosamine-N-acetylmannosaminuronate-N-acetamido-4,6-dideoxy-D-galactose [periplasm] | several | - | - | -
Enterobacterial common antigen polymerase (periplasm) | 2 Undecaprenyl-diphospho N-acetylglucosamine-N-acetylmannosaminuronate-N-acetamido-4,6-dideoxy-D-galactose -> (enterobacterial common antigen)x2 undecaprenyl-diphosphate + H+ + Undecaprenyl diphosphate | periplasm | - | - | -
Enterobacterial common antigen polymerase (periplasm) | (enterobacterial common antigen)x2 undecaprenyl-diphosphate + Undecaprenyl-diphospho N-acetylglucosamine-N-acetylmannosaminuronate-N-acetamido-4,6-dideoxy-D-galactose -> (enterobacterial common antigen)x3 undecaprenyl-diphosphate + H+ + Undecaprenyl diphosphate | periplasm | - | - | -
Enterobacterial common antigen polymerase (periplasm) | (enterobacterial common antigen)x3 undecaprenyl-diphosphate + Undecaprenyl-diphospho N-acetylglucosamine-N-acetylmannosaminuronate-N-acetamido-4,6-dideoxy-D-galactose -> (enterobacterial common antigen)x4 undecaprenyl-diphosphate + H+ + Undecaprenyl diphosphate | periplasm | - | - | -
Enterobacterial common antigen (x4) O-antigen ligase (periplasm) | Core oligosaccharide lipid A + (enterobacterial common antigen)x4 undecaprenyl-diphosphate -> (enterobacterial common antigen)x4 core oligosaccharide lipid A + H+ + Undecaprenyl diphosphate | periplasm | - | - | -
Enterobacterial common antigen (x4) core oligosaccharide lipid A transport (periplasm to extracellular) | (enterobacterial common antigen)x4 core oligosaccharide lipid A [periplasm] -> (enterobacterial common antigen)x4 core oligosaccharide lipid A [extracellular space] | several | - | - | -
3-deoxy -D-manno-octulosonic -acid 8-phosphate synthase | D-Arabinose 5-phosphate + H2O + Phosphoenolpyruvate -> 3-Deoxy-D-manno-octulosonate 8-phosphate + Phosphate | cytosol | 2.5.1.55 | WP_089764833.1 | -
3-deoxy-manno-octulosonate-8-phosphatase | H2O + 3-Deoxy-D-manno-octulosonate 8-phosphate -> 3-Deoxy-D-manno-2-octulosonate + Phosphate | cytosol | 3.1.3.45 | WP_089763171.1 | -
3-deoxy-manno-octulosonate cytidylyltransferase | CTP + 3-Deoxy-D-manno-2-octulosonate -> CMP-3-deoxy-D-manno-octulosonate + Diphosphate | cytosol | 2.7.7.38 | WP_089763337.1 | -
3-deoxy-D-manno-octulosonic acid transferase | CMP-3-deoxy-D-manno-octulosonate + 2,3,2'3'-Tetrakis(beta-hydroxymyristoyl)-D-glucosaminyl-1,6-beta-D-glucosamine 1,4'-bisphosphate -> CMP + H+ + KDO-lipid IV(A) | cytosol | 2.4.99.12 | WP_089764376.1 | -
3-deoxy-D-manno-octulosonic acid transferase | CMP-3-deoxy-D-manno-octulosonate + KDO-lipid IV(A) -> CMP + H+ + KDO(2)-lipid IV(A) | cytosol | 2.4.99.13 | WP_089764376.1 | -
Endotoxin Synthesis (lauroyl transferase) | Dodecanoyl-ACP (n-C12:0ACP) + KDO(2)-lipid IV(A) -> Acyl carrier protein + KDO(2)-lipid IV(A) with laurate | cytosol | 2.3.1.241 | WP_089758200.1 | -
UDP-N-acetylglucosamine acyltransferase | (R)-3-Hydroxytetradecanoyl-[acyl-carrier protein] + UDP-N-acetyl-D-glucosamine <-> Acyl carrier protein + UDP-3-O-(3-hydroxytetradecanoyl)-N-acetylglucosamine | cytosol | 2.3.1.129 | WP_089758768.1 or (WP_012788038.1 and WP_089758768.1) | -
UDP-2-N-acetylglucose-2,3-diamine acyltransferase | (R)-3-Hydroxytetradecanoyl-[acyl-carrier protein] + UDP-2-N-acetylglucose-2,3-diamine <-> Acyl carrier protein + H+ + UDP-3-N-(3-hydroxytetradecanoyl)-2-N-acetylglucosediamine | cytosol | - | WP_089758768.1 | -
UDP-3-N-2-N-acetylglucosediamine deacetylase | H2O + UDP-3-N-(3-hydroxytetradecanoyl)-2-N-acetylglucosediamine -> Acetate + UDP-3-N-(3-hydroxytetradecanoyl)-glucose-2,3-diamine | cytosol | - | - | -
UDP-3-N-(3-hydroxymyristoyl)glucosediamine 2-N-acyltransferase | (R)-3-Hydroxytetradecanoyl-[acyl-carrier protein] + UDP-3-N-(3-hydroxytetradecanoyl)-glucose-2,3-diamine -> Acyl carrier protein + H+ + UDP-2,3-bis(3-hydroxytetradecanoyl)glucosediamine | cytosol | - | WP_089758772.1 | -
Lipid A disaccaride synthase (glucosediaminyl) | 2,3-Bis(3-hydroxytetradecanoyl)-beta-D-glucosediamine 1-phosphate + UDP-2,3-bis(3-hydroxytetradecanoyl)glucosediamine -> H+ + UDP + Lipid A Disaccharide (glucosediaminyl) | cytosol | - | WP_089762986.1 | -
Tetraacyldisaccharide 4'kinase (glucosediaminyl) | ATP + Lipid A Disaccharide (glucosediaminyl) -> ADP + H+ + 2,3,2'3'-Tetrakis(beta-hydroxymyristoyl)-D-glucosaminyl-1,6-beta-D-glucosediaminyl 1,4'-bisphosphate | cytosol | - | - | -
3-deoxy-D-manno-octulosonic acid transferase (glucosediaminyl) | CMP-3-deoxy-D-manno-octulosonate + 2,3,2'3'-Tetrakis(beta-hydroxymyristoyl)-D-glucosaminyl-1,6-beta-D-glucosediaminyl 1,4'-bisphosphate -> CMP + H+ + KDO-lipid IV(A) (glucosediaminyl) | cytosol | - | - | -
3-deoxy-D-manno-octulosonic acid transferase (glucosediaminyl) | CMP-3-deoxy-D-manno-octulosonate + KDO-lipid IV(A) (glucosediaminyl) -> CMP + H+ + KDO(2)-lipid IV(A) (glucosediaminyl) | cytosol | - | - | -
Endotoxin Synthesis (lauroyl transferase) (glucosediaminyl) | Dodecanoyl-ACP (n-C12:0ACP) + KDO(2)-lipid IV(A) (glucosediaminyl) -> Acyl carrier protein + KDO(2)-lipid IV(A) with laurate (glucosediaminyl) | cytosol | - | - | -
Endotoxin Synthesis (myristoyl transferase) (glucosediaminyl) | Myristoyl-ACP (n-C14:0ACP) + KDO(2)-lipid IV(A) with laurate (glucosediaminyl) -> Acyl carrier protein + KDO(2)-lipid (A) (glucosediaminyl) | cytosol | - | - | -
Heptosyltransferase I (LPS core synthesis) (glucosediaminyl) | ADP-L-glycero-D-manno-heptose + KDO(2)-lipid (A) (glucosediaminyl) -> ADP + H+ + Heptosyl-kdo2-lipidA (glucosediaminyl) | cytosol | - | - | -
Heptosyltransferase II (LPS core synthesis) (glucosediaminyl) | ADP-L-glycero-D-manno-heptose + Heptosyl-kdo2-lipidA (glucosediaminyl) -> ADP + H+ + Heptosyl-heptosyl-kdo2-lipidA (glucosediaminyl) | cytosol | - | WP_089763511.1 | -
Glucosyltransferase (LPS core synthesis) (glucosediamine) (glucosyl-(1->4Hep1)-heptosyl-(1->3)-heptosyl-(1->5)-kdo2-lipidA) | UDPglucose + Heptosyl-heptosyl-kdo2-lipidA (glucosediaminyl) -> H+ + UDP + Glucosyl-heptosyl-heptosyl-kdo2-lipidA (glucosediamine) | cytosol | - | - | -
Heptosyltransferase (LPS core synthesis) (glucosediamine) (heptosyl-(1->3Hep2)-glucosyl-(1->4Hep1)-heptosyl-(1->3)-heptosyl-(1->5)-kdo2-lipidA) | ADP-L-glycero-D-manno-heptose + Glucosyl-heptosyl-heptosyl-kdo2-lipidA (glucosediamine) -> ADP + H+ + Heptosyl-glucosyl-heptosyl-heptosyl-kdo2-lipidA (glucosediamine) | cytosol | - | - | -
Geobacter metallireucens modelified lipid A transport via ABC system (periplasm) | ATP [cytosol] + H2O [cytosol] + Heptosyl-glucosyl-heptosyl-heptosyl-kdo2-lipidA (glucosediamine) [cytosol] -> ADP [cytosol] + H+ [cytosol] + Phosphate [cytosol] + Heptosyl-glucosyl-heptosyl-heptosyl-kdo2-lipidA (glucosediamine) [periplasm] | several | - | WP_089759570.1 | -
4-amino-4-deoxy-L-arabinotransferase (LPS lipid A modification, periplasmic face of membrane)) | Undecaprenyl phosphate-4-amino-4-deoxy-L-arabinose + Heptosyl-glucosyl-heptosyl-heptosyl-kdo2-lipidA (glucosediamine) -> Undecaprenyl phosphate + 4-Amino-4-deoxy-L-arabinose modified core oligosaccharide lipid A (G. metallireducens, variant 2) | periplasm | - | - | -
G. metallireducens core lipid A transport via ABC system (periplasm to extracellular) | ATP [cytosol] + H2O [cytosol] + 4-Amino-4-deoxy-L-arabinose modified core oligosaccharide lipid A (G. metallireducens, variant 2) [periplasm] -> ADP [cytosol] + H+ [cytosol] + Phosphate [cytosol] + 4-Amino-4-deoxy-L-arabinose modified core oligosaccharide lipid A (G. metallireducens, variant 2) [extracellular space] | several | - | - | -
Undecaprenyl phosphate transport (cytoplasm to periplasm) | Undecaprenyl phosphate [periplasm] -> Undecaprenyl phosphate [cytosol] | several | - | - | -
UDP-N-2,N-3-di-(3-hydroxyacyl)glucosediamine pyrophosphatase | H2O + UDP-2,3-bis(3-hydroxytetradecanoyl)glucosediamine -> 2 H+ + UMP + 2,3-Bis(3-hydroxytetradecanoyl)-beta-D-glucosediamine 1-phosphate | cytosol | - | WP_089763970.1 | -
UDP-3-O-acetylglucosamine deacetylase | H2O + UDP-3-O-(3-hydroxytetradecanoyl)-N-acetylglucosamine -> Acetate + UDP-3-O-(3-hydroxytetradecanoyl)-D-glucosamine | cytosol | 3.5.1.108 | WP_089758770.1 | -
UDP-3-O-(3-hydroxymyristoyl)glucosamine acyltransferase | (R)-3-Hydroxytetradecanoyl-[acyl-carrier protein] + UDP-3-O-(3-hydroxytetradecanoyl)-D-glucosamine -> Acyl carrier protein + H+ + UDP-2,3-bis(3-hydroxytetradecanoyl)glucosamine | cytosol | 2.3.1.191 | WP_089758772.1 or WP_089764660.1 | -
Lipid A disaccaride synthase | 2,3-Bis(3-hydroxytetradecanoyl)-beta-D-glucosaminyl 1-phosphate + UDP-2,3-bis(3-hydroxytetradecanoyl)glucosamine -> H+ + Lipid A Disaccharide + UDP | cytosol | 2.4.1.182 | WP_089762986.1 | -
Tetraacyldisaccharide 4'kinase | ATP + Lipid A Disaccharide -> ADP + H+ + 2,3,2'3'-Tetrakis(beta-hydroxymyristoyl)-D-glucosaminyl-1,6-beta-D-glucosamine 1,4'-bisphosphate | cytosol | 2.7.1.130 | WP_089762169.1 | -
UDP-sugar hydrolase | H2O + UDP-2,3-bis(3-hydroxytetradecanoyl)glucosamine -> 2 H+ + 2,3-Bis(3-hydroxytetradecanoyl)-beta-D-glucosaminyl 1-phosphate + UMP | cytosol | 3.6.1.54 | WP_089763970.1 | -
Endotoxin Synthesis (myristoyl transferase) | KDO(2)-lipid IV(A) with laurate + Myristoyl-ACP (n-C14:0ACP) -> Acyl carrier protein + KDO(2)-lipid (A) | cytosol | 2.3.1.243 | - | -
Heptosyltransferase I (LPS core synthesis) | ADP-L-glycero-D-manno-heptose + KDO(2)-lipid (A) -> ADP + H+ + Heptosyl-kdo2-lipidA | cytosol | 2.4 | - | -
Heptosyltransferase II (LPS core synthesis) | ADP-L-glycero-D-manno-heptose + Heptosyl-kdo2-lipidA -> ADP + H+ + Heptosyl-heptosyl-kdo2-lipidA | cytosol | 2 | WP_089763511.1 | -
LPS heptose kinase I (LPS core synthesis) | ATP + Heptosyl-heptosyl-kdo2-lipidA -> ADP + H+ + Phospho-heptosyl-heptosyl-kdo2-lipidA | cytosol | - | - | -
Heptosyltransferase III (LPS core synthesis) | ADP-L-glycero-D-manno-heptose + Phospho-heptosyl-heptosyl-kdo2-lipidA -> ADP + H+ + Heptosyl-phospho-heptosyl-heptosyl-kdo2-lipidA | cytosol | - | - | -
LPS heptose kinase II (LPS core synthesis) | ATP + Heptosyl-phospho-heptosyl-heptosyl-kdo2-lipidA -> ADP + H+ + Phospho-heptosyl-phospho-heptosyl-heptosyl-kdo2-lipidA | cytosol | - | - | -
3-deoxy-D-manno-octulosonic acid transferase III (LPS core biosynthesis) | CMP-3-deoxy-D-manno-octulosonate + Phospho-heptosyl-phospho-heptosyl-heptosyl-kdo2-lipidA -> CMP + H+ + Kdo-phospho-heptosyl-phospho-heptosyl-heptosyl-kdo2-lipidA | cytosol | - | - | -
Rhamnosyltransferase I (LPS core biosynthesis) | DTDP-L-rhamnose + Kdo-phospho-heptosyl-phospho-heptosyl-heptosyl-kdo2-lipidA -> DTDP + H+ + Inner core oligosaccharide lipid A (E coli) | cytosol | - | - | -
Glucosyltransferase I (LPS core synthesis) | Inner core oligosaccharide lipid A (E coli) + UDPglucose -> Glucosyl-inner core oligosaccharide lipid A + H+ + UDP | cytosol | - | - | -
Galactosyltransferase I (LPS core synthesis) | Glucosyl-inner core oligosaccharide lipid A + UDPglucose -> Galactosyl-glucosyl-inner core oligosaccharide lipid A + H+ + UDP | cytosol | - | - | -
Glucosyltransferase II (LPS core synthesis) | Galactosyl-glucosyl-inner core oligosaccharide lipid A + UDPglucose -> Glucosyl-galactosyl-glucosyl-inner core oligosaccharide lipid A + H+ + UDP | cytosol | - | - | -
Glucosyltransferase III (LPS core synthesis) | Glucosyl-galactosyl-glucosyl-inner core oligosaccharide lipid A + UDPglucose -> Glucosyl-glucosyl-galactosyl-glucosyl-inner core oligosaccharide lipid A + H+ + UDP | cytosol | - | - | -
Heptosyltransferase IV (LPS core synthesis) | ADP-L-glycero-D-manno-heptose + Glucosyl-glucosyl-galactosyl-glucosyl-inner core oligosaccharide lipid A -> ADP + Core oligosaccharide lipid A + H+ | cytosol | 2.4.1.56 | - | -
Core oligosaccharide lipid A transport via ABC system (periplasm) | ATP [cytosol] + Core oligosaccharide lipid A [cytosol] + H2O [cytosol] -> ADP [cytosol] + H+ [cytosol] + Phosphate [cytosol] + Core oligosaccharide lipid A [periplasm] | several | - | WP_089758694.1 or WP_089766212.1 | -
4-amino-4-deoxy-L-arabinotransferase (LPS lipid A modification, periplasmic face of membrane)) | Core oligosaccharide lipid A + Undecaprenyl phosphate-4-amino-4-deoxy-L-arabinose -> 4-Amino-4-deoxy-L-arabinose modified core oligosaccharide lipid A + Undecaprenyl phosphate | periplasm | - | WP_089758832.1 | -
Arabinose modified core oligosaccharide lipid A transport via vector (periplasm to extracellular) | 4-Amino-4-deoxy-L-arabinose modified core oligosaccharide lipid A [periplasm] -> 4-Amino-4-deoxy-L-arabinose modified core oligosaccharide lipid A [extracellular space] | several | - | - | -
Lipid A transport via ABC system (periplasm) | ATP [cytosol] + H2O [cytosol] + KDO(2)-lipid (A) [cytosol] -> ADP [cytosol] + H+ [cytosol] + Phosphate [cytosol] + KDO(2)-lipid (A) [periplasm] | several | - | WP_089759570.1 or WP_089766212.1 | -
Phosphoethanolamine transferase (c-C16:1) | KDO(2)-lipid (A) + Phosphatidylethanolamine (dihexadec-9enoyl, n-C16:1) -> 1,2-Diacyl-sn-glycerol (dihexadec-9-enoyl, n-C16:1) + Phosphoethanolamine KDO(2)-lipid (A) | periplasm | - | - | -
Phosphoethanolamine lipid A transport via ABC system (periplasm to extracellular) | ATP [cytosol] + H2O [cytosol] + Phosphoethanolamine KDO(2)-lipid (A) [periplasm] -> ADP [cytosol] + H+ [cytosol] + Phosphate [cytosol] + Phosphoethanolamine KDO(2)-lipid (A) [extracellular space] | several | - | - | -
Sedoheptulose 7-phosphate isomerase | Sedoheptulose 7-phosphate -> D-Glycero-D-manno-heptose 7-phosphate | cytosol | 5.3.1.28 | WP_089759523.1 | -
D-glycero-D-manno-heptose 7-phosphate kinase | ATP + D-Glycero-D-manno-heptose 7-phosphate -> ADP + D-Glycero-D-manno-heptose 1,7-bisphosphate + H+ | cytosol | - | WP_089763509.1 | -
D-glycero-D-manno-heptose 1,7-bisphosphate phosphatase | D-Glycero-D-manno-heptose 1,7-bisphosphate + H2O -> D-Glycero-D-manno-heptose 1-phosphate + Phosphate | cytosol | - | WP_089759519.1 or WP_089763508.1 | -
D-glycero-D-manno-hepose 1-phosphate adenyltransferase | ATP + D-Glycero-D-manno-heptose 1-phosphate + H+ -> ADP-D-glycero-D-manno-heptose + Diphosphate | cytosol | 2.7.7.70 | WP_089763509.1 | -
ADP-D-glycero-D-manno-heptose epimerase | ADP-D-glycero-D-manno-heptose -> ADP-L-glycero-D-manno-heptose | cytosol | 5.1.3.20 | WP_089764835.1 | -
UDP-N-acetylglucosamine 3-dehydrogenase, NAD-dependent | NAD+ + UDP-N-acetyl-D-glucosamine <-> H+ + NADH + UDP-2-acetamido-2-deoxy-alpha-D-ribo-hexopyranos-3-ulose | cytosol | - | WP_089764358.1 | -
UDP-2-acetamido-2-deoxy-alpha-D-ribo-hexopyranos-3-ulose 3-aminotransferase | L-Glutamate + UDP-2-acetamido-2-deoxy-alpha-D-ribo-hexopyranos-3-ulose <-> 2-Oxoglutarate + UDP-2-N-acetylglucose-2,3-diamine | cytosol | - | WP_089764336.1 | -
UDP-4''-ketopentose:UDP-4-amino-4-deoxy-L-arabinose aminotransferase | L-Glutamate + UDP-4-keto-pyranose <-> 2-Oxoglutarate + Uridine 5''-diphospho-{beta}-4-deoxy-4-amino-L-arabinose | cytosol | 2.6.1.87 | WP_089763336.1 | -
UDP-glucuronate C-4'' decarboxylase | NAD+ + UDP-D-glucuronate -> CO2 + NADH + UDP-4-keto-pyranose | cytosol | 1.1.1.305 | - | -
Transport (cytoplasm to periplasm) | Undecaprenyl phosphate-4-amino-4-deoxy-L-arabinose [cytosol] -> Undecaprenyl phosphate-4-amino-4-deoxy-L-arabinose [periplasm] | several | - | - | -